Organism: Rattus norvegicus (translated from human by orthology)
Evidence: text mining, prediction, high-throughput screens or automatic expansion of pathway diagrams; not curated as such by hand

Text-mined or predicted regulation:
- Dmrt1 induces transcription of [this gene product] [GEREDB; PMID 20951351]
- Transcription factors without a cited paper, each regulates transcription of [this gene product]: A0A8I5ZMQ8, A6IHU9, Egr1 [PAZAR, DoRothEA confidence D]; Srebf2 [ReMap, DoRothEA confidence D]

Target: Sohlh1
Identifier: D4A4L1